Dimethylallyl diphosphate biosynthesis in Bradyrhizobium jicamae

Class: Isoprenoid biosynthesis. Proteins placed by automatic annotation (unreviewed entries).

Sub-pathway: dimethylallyl diphosphate from (2E)-4-hydroxy-3-methylbutenyl diphosphate
Step 1 of 1: 4-hydroxy-3-methylbut-2-enyl diphosphate reductase (EC 1.17.7.4). Genes: ispH (CQ12_13295, A0A0R3L1J0), ispH (CQ12_10100, A0A0R3LZX0)
  isopentenyl diphosphate + 2 oxidized [2Fe-2S]-[ferredoxin] + H2O = (2E)-4-hydroxy-3-methylbut-2-enyl diphosphate + 2 reduced [2Fe-2S]-[ferredoxin] + 2 H(+) [RHEA:24488]
  dimethylallyl diphosphate + 2 oxidized [2Fe-2S]-[ferredoxin] + H2O = (2E)-4-hydroxy-3-methylbut-2-enyl diphosphate + 2 reduced [2Fe-2S]-[ferredoxin] + 2 H(+) [RHEA:24825]
